# Starch and sucrose metabolism - Corynebacterium ihumii
KEGG pathway cihu00500
Organism: Corynebacterium ihumii (Prokaryotes > Bacteria > Actinomycetota > Corynebacterium)
Projected from a reference pathway through KEGG orthologs, so not all of it need apply to this organism.
Class: Metabolism > Carbohydrate metabolism

Trehalose biosynthesis, D-glucose-1P => trehalose (module M00565, partly present):
1) D-Glucose 1-phosphate => ADP-glucose. ATP + D-Glucose 1-phosphate <=> Diphosphate + ADP-glucose (R00948, EC 2.7.7.27). Catalysed by glucose-1-phosphate adenylyltransferase: glgC (CIHUM_04425).
2) ADP-glucose => Amylose. Reaction R02421. No gene is listed for this step.
3) Amylose <=> Starch (R02110, EC 2.4.1.18). Catalysed by 1,4-alpha-glucan branching enzyme: glgB (CIHUM_04765).
4) Starch => Maltodextrin. Starch + n H2O <=> (n+1) Maltodextrin (R11261, EC 3.2.1.68). Catalysed by isoamylase: glgX (CIHUM_07265).
5) Maltodextrin <=> 1-alpha-D-[(1->4)-alpha-D-Glucosyl](n-1)-alpha-D-glucopyranoside (R01824, EC 5.4.99.15). Catalysed by (1->4)-alpha-D-glucan 1-alpha-D-glucosylmutase: treY (CIHUM_07280).
6) 1-alpha-D-[(1->4)-alpha-D-Glucosyl](n-1)-alpha-D-glucopyranoside => alpha,alpha-Trehalose. Reaction R11256. No gene is listed for this step.

Glycogen degradation, glycogen => glucose-6P (module M00855, partly present):
1) Starch => D-Glucose 1-phosphate. Starch + Orthophosphate <=> Amylose + D-Glucose 1-phosphate (R02111, EC 2.4.1.1). Catalysed by glycogen phosphorylase: malP (CIHUM_07190); 4-alpha-glucanotransferase: malQ (CIHUM_08255).
2) D-Glucose 1-phosphate <=> D-Glucose 6-phosphate (R08639, EC 5.4.2.2). Catalysed by phosphoglucomutase: pgm (CIHUM_08980).

Further reactions:
D-Glucose 1-phosphate => UDP-glucose. UTP + D-Glucose 1-phosphate <=> Diphosphate + UDP-glucose (R00289, EC 2.7.7.9). Catalysed by UTP--glucose-1-phosphate uridylyltransferase: gtaB (CIHUM_03565).
D-Glucose => D-Glucose 6-phosphate. ATP + D-Glucose <=> ADP + D-Glucose 6-phosphate (R00299, EC 2.7.1.2). Catalysed by glucokinase: glkA (CIHUM_07535).
D-Glucose 6-phosphate <=> D-Fructose 6-phosphate (R00771, EC 5.3.1.9). Catalysed by glucose-6-phosphate isomerase: pgi (CIHUM_03415).
UDP-glucose + D-Glucose 6-phosphate => alpha,alpha'-Trehalose 6-phosphate. UDP-glucose + alpha-D-Glucose 6-phosphate <=> UDP + alpha,alpha'-Trehalose 6-phosphate (R02737, EC 2.4.1.15). Catalysed by trehalose 6-phosphate synthase: otsA (CIHUM_09305).
alpha,alpha'-Trehalose 6-phosphate => alpha,alpha-Trehalose. alpha,alpha'-Trehalose 6-phosphate + H2O <=> alpha,alpha-Trehalose + Orthophosphate (R02778, EC 3.1.3.12). Catalysed by trehalose 6-phosphate phosphatase: otsB (CIHUM_09315).
D-Glucose 1-phosphate + ADP-glucose => alpha-Maltose 1-phosphate. ADP-glucose + D-Glucose 1-phosphate <=> ADP + alpha-Maltose 1-phosphate (R11530, EC 2.4.1.342). Catalysed by alpha-maltose-1-phosphate synthase: glgA (CIHUM_04420).
alpha-Maltose 1-phosphate => Amylose. alpha-Maltose 1-phosphate + Amylose(n) <=> Orthophosphate + Amylose(n+2) (R09994, EC 2.4.99.16). Catalysed by starch synthase (maltosyl-transferring): glgE (CIHUM_04770).
Maltose => D-Glucose + Amylose. Amylose + n D-Glucose <=> n Maltose (R05196, EC 2.4.1.25). Catalysed by 4-alpha-glucanotransferase: malQ.
Sucrose => D-Glucose + D-Fructose. Sucrose + H2O <=> D-Fructose + D-Glucose (R00801, EC 3.2.1.26). Catalysed by beta-fructofuranosidase: bfrA (CIHUM_04415).
D-Fructose => D-Fructose 6-phosphate. ATP + D-Fructose <=> ADP + D-Fructose 6-phosphate (R00760, EC 2.7.1.4). Catalysed by fructokinase: kdgK (CIHUM_01905).
Sucrose 6-phosphate => D-Fructose + D-Glucose 6-phosphate. Sucrose 6-phosphate + H2O <=> D-Fructose + D-Glucose 6-phosphate (R03921, EC 3.2.1.26). Catalysed by beta-fructofuranosidase: bfrA.
